A KEGG organism pathway
Organism: Streptomyces huasconensis (Prokaryotes > Bacteria > Actinomycetota > Streptomyces)
Projected from a reference pathway through KEGG orthologs, so not all of it need apply to this organism.

[Reactions]
* 3-Oxo-OPC8-CoA => OPC6-CoA. OPC6-CoA + Acetyl-CoA <=> CoA + 3-Oxo-OPC8-CoA (R07891, EC 2.3.1.16). Catalysed by acetyl-CoA acyltransferase: J2N69_29295, J2N69_04625, J2N69_10200.
* 3-Oxo-OPC6-CoA => OPC4-CoA. OPC4-CoA + Acetyl-CoA <=> CoA + 3-Oxo-OPC6-CoA (R07895, EC 2.3.1.16). Catalysed by acetyl-CoA acyltransferase: J2N69_29295, J2N69_04625, J2N69_10200.
* 3-Oxo-OPC4-CoA => (+)-7-Isojasmonic acid CoA. (+)-7-Isojasmonic acid CoA + Acetyl-CoA <=> CoA + 3-Oxo-OPC4-CoA (R07899, EC 2.3.1.16). Catalysed by acetyl-CoA acyltransferase: J2N69_29295, J2N69_04625, J2N69_10200.

The pathway described above: alpha-Linolenic acid metabolism - Streptomyces huasconensis
KEGG pathway shk00592
Class: Metabolism > Lipid metabolism
